Organism: Candidatus Cardinium hertigii. Proteins placed by automatic annotation (unreviewed entries).

Sub-pathway: 2-dehydro-3-deoxy-D-gluconate from pectin
Step 1 of 5: pectinesterase (EC 3.1.1.11). Genes: EDM02_00110 (A0A3N2QDG9), EDM02_00095 (A0A3N2QDH7), EDM02_00105 (A0A3N2QDU3), EDM02_00090 (A0A3N2QDU9)
  [(1->4)-alpha-D-galacturonosyl methyl ester](n) + n H2O = [(1->4)-alpha-D-galacturonosyl](n) + n methanol + n H(+) [RHEA:22380]

Pathway: pectin degradation (glycan metabolism) in Candidatus Cardinium hertigii.
